Organism: Fonsecaea erecta. Proteins placed by automatic annotation (unreviewed entries).

Sub-pathway: 2-hydroxy-3-oxobutyl phosphate from D-ribulose 5-phosphate
Step 1 of 1: 3,4-dihydroxy-2-butanone-4-phosphate synthase (EC 4.1.99.12). Genes: AYL99_07085 (A0A178ZG15)
  D-ribulose 5-phosphate = (2S)-2-hydroxy-3-oxobutyl phosphate + formate + H(+) [RHEA:18457]

Sub-pathway: riboflavin from 2-hydroxy-3-oxobutyl phosphate and 5-amino-6-(D-ribitylamino)uracil
Step 1 of 2: 6,7-dimethyl-8-ribityllumazine synthase (EC 2.5.1.78). Genes: AYL99_04321 (A0A178ZQK6)
  (2S)-2-hydroxy-3-oxobutyl phosphate + 5-amino-6-(D-ribitylamino)uracil = 6,7-dimethyl-8-(1-D-ribityl)lumazine + phosphate + 2 H2O + H(+) [RHEA:26152]

Pathway: riboflavin biosynthesis (cofactor biosynthesis) in Fonsecaea erecta.
